Cellular respiration > oxidative phosphorylation > cytochrome c oxidase complex > accessory assembly components > membrane insertase component COX18/Oxa1
Tarenaya hassleriana, MapMan bin assignment (PLAZA 5.0)

Identifier: 2.4.5.2.6
Parent bin: Cellular respiration > oxidative phosphorylation > cytochrome c oxidase complex > accessory assembly components

Genes assigned to this bin (7):
- THA.LOC104821823
- THA.LOC104821813
- THA.LOC104821366
- THA.LOC104827625
- THA.LOC104823804
- THA.LOC104817353
- THA.LOC104817358
